Protein glycosylation in Bilophila wadsworthia 3_1_6

Class: Protein modification. Proteins placed by automatic annotation (unreviewed entries).

Other members. Genes: HMPREF0179_00872 (E5Y3W1)
